Organism: Dorcoceras hygrometricum. Proteins placed by automatic annotation (unreviewed entries).

Member: UDP-glucose 4-epimerase (EC 5.1.3.2). Genes: F511_00565 (A0A2Z7BIE5), F511_08998 (A0A2Z7BLL5), F511_14281 (A0A2Z7BNR6)
  UDP-alpha-D-glucose = UDP-alpha-D-galactose [RHEA:22168]
Other members. Genes: F511_12070 (A0A2Z7A503), F511_09461 (A0A2Z7A7Z4), F511_16361 (A0A2Z7AIL0), F511_07276 (A0A2Z7B1K9)

Pathway: galactose metabolism (carbohydrate metabolism) in Dorcoceras hygrometricum.
